Cell cycle organisation > mitosis and meiosis > meiotic recombination > meiotic crossover > class I interference-sensitive crossover pathway > accessory protein (SPO22/ZIP4)
Miscanthus sinensis, MapMan bin assignment (PLAZA 5.0)

Identifier: 13.3.5.5.1.5
Parent bin: Cell cycle organisation > mitosis and meiosis > meiotic recombination > meiotic crossover > class I interference-sensitive crossover pathway

Genes assigned to this bin (1):
- Misin06G353800
